One subsystem of AGORA2 Peptoniphilus obesi ph1, a genome-scale metabolic model of Peptoniphilus obesi ph1, version 2.01: 34 reactions and 17 genes.
Reactions are grouped by the subsystem they have in other AGORA2 strains.

1. 2,3-Cyclic UMP 3-nucleotidohydrolase, EC 3.1.4.16
   2,3-cyclic UMP(1-) + H2O => 3-UMP(2-) + H+  (cytoplasm)
   Genes: HGPB_RS01205

2. 2,3-Cyclic CMP 3-nucleotidohydrolase, EC 3.1.4.16
   2,3-Cyclic CMP + H2O => 3-cmp + H+  (cytoplasm)
   Genes: HGPB_RS01205

3. 2,3-Cyclic AMP 3-nucleotidohydrolase, EC 3.1.4.16
   2,3-Cyclic AMP + H2O => 3-AMP(2-) + H+  (cytoplasm)
   Genes: HGPB_RS01205

4. 2,3-Cyclic GMP 3-nucleotidohydrolase, EC 3.1.4.16
   2,3-Cyclic GMP + H2O => 3-GMP + H+  (cytoplasm)
   Genes: HGPB_RS01205

5. Adenylate Kinase, EC 2.7.4.3
   AMP + ATP <=> 2 ADP  (cytoplasm)
   Genes: HGPB_RS06570

6. Adenylate Cyclase, EC 4.6.1.1
   ATP => 3,5-cyclic AMP(1-) + Diphosphate  (cytoplasm)
   Genes: HGPB_RS00115 or HGPB_RS00115

7. ADPribose Diphosphatase, EC 3.6.1.13
   ADPribose + H2O => AMP + 2 H+ + alpha-D-Ribose 5-phosphate  (cytoplasm)
   Genes: HGPB_RS05100

8. 3, 5-Bisphosphate Nucleotidase, EC 3.1.3.7, 3.1.3.97
   H2O + adenosine 3,5-bismonophosphate(4-) => AMP + phosphate  (cytoplasm)

9. ITPcytidine 5-phosphotransferase, EC 2.7.4.14
   Cytidine + ITP(3-) => CMP + H+ + IDP(3-)  (cytoplasm)
   Genes: HGPB_RS07660 or HGPB_RS05055

10. Cytidylate Kinase (CMP), EC 2.7.4.14, 2.7.4.25
   ATP + CMP <=> ADP + CDP  (cytoplasm)
   Genes: HGPB_RS05055 or HGPB_RS07660

11. Nucleoside-Diphosphate Kinase (ATP:CDP), EC 2.7.4.6
   ATP + CDP <=> ADP + CTP  (cytoplasm)

12. ribonucleoside-triphosphate reductase (CTP), EC 1.17.4.2
   CTP + Reduced thioredoxin => dCTP + H2O + Oxidized thioredoxin  (cytoplasm)
   Genes: HGPB_RS04915

13. Cytidylate Kinase (dCMP), EC 2.7.4.13, 2.7.4.14, 2.7.4.25
   ATP + dCMP <=> ADP + dCDP  (cytoplasm)
   Genes: HGPB_RS05055 or HGPB_RS07660

14. Deoxyguanylate Kinase (dGMP:ATP), EC 2.7.4.12, 2.7.4.13, 2.7.4.8
   ATP + dGMP <=> ADP + dGDP  (cytoplasm)
   Genes: HGPB_RS02245 or HGPB_RS00335

15. DTMP Kinase, EC 2.7.4.12, 2.7.4.13, 2.7.4.9
   ATP + dTMP => ADP + dTDP  (cytoplasm)
   Genes: HGPB_RS05740

16. Nucleoside-Diphosphate Kinase (ATP:dTDP), EC 2.7.4.6
   ATP + dTDP <=> ADP + dTTP  (cytoplasm)

17. Deoxyuridine Phosphorylase, EC 2.4.2.1, 2.4.2.2, 2.4.2.3, 2.4.2.4
   Deoxyuridine + phosphate <=> 2-Deoxy-D-ribose 1-phosphate + uracil  (cytoplasm)
   Genes: HGPB_RS05095 or HGPB_RS05090

18. IMP Dehydrogenase, EC 1.1.1.205
   H2O + IMP + NAD+ => H+ + NADH + Xanthosine 5-phosphate  (cytoplasm)
   Genes: HGPB_RS00250

19. GMP Synthase, EC 6.3.5.2
   ATP + L-glutamine + H2O + Xanthosine 5-phosphate => AMP + L-glutamate + GMP + 2 H+ + Diphosphate  (cytoplasm)
   Genes: HGPB_RS01980

20. Guanylate Kinase (GMP:ATP), EC 2.7.4.8
   ATP + GMP <=> ADP + GDP  (cytoplasm)
   Genes: HGPB_RS02245 or HGPB_RS00335

21. guanylate kinase (GMPdATP), EC 2.7.4.8
   dATP + GMP <=> dADP + GDP  (cytoplasm)
   Genes: HGPB_RS00335 or HGPB_RS02245

22. ATP:AMP Phosphotransferase Ec:2.7.4.11
   ATP + dAMP(2-) <=> ADP + dADP  (cytoplasm)
   Genes: HGPB_RS06570

23. Nucleoside-Diphosphate Kinase (ATP:GDP), EC 2.7.4.6
   ATP + GDP <=> ADP + GTP  (cytoplasm)

24. Nucleoside-Diphosphate Kinase (ATP:UDP), EC 2.7.4.6
   ATP + UDP <=> ADP + UTP  (cytoplasm)

25. CTP Synthase (NH3), EC 6.3.4.2
   ATP + Ammonium + UTP => ADP + CTP + 2 H+ + phosphate  (cytoplasm)
   Genes: HGPB_RS07805

26. ribonucleoside-triphosphate reductase (UTP), EC 1.17.4.2
   Reduced thioredoxin + UTP => dUTP + H2O + Oxidized thioredoxin  (cytoplasm)
   Genes: HGPB_RS04915

27. guanosine-3,5-bis(diphosphate) 3-diphosphatase, EC 3.1.7.2
   H2O + Guanosine 3,5-bis(diphosphate) => GDP + Diphosphate  (cytoplasm)
   Genes: HGPB_RS05230

28. Purine-Nucleoside Phosphorylase (Adenosine), EC 2.4.2.1
   Adenosine + phosphate <=> Adenine + alpha-D-Ribose 1-phosphate  (cytoplasm)
   Genes: HGPB_RS05095

29. Purine-Nucleoside Phosphorylase (Xanthosine), EC 2.4.2.-, 2.4.2.1
   phosphate + xanthosine <=> alpha-D-Ribose 1-phosphate + Xanthine  (cytoplasm)
   Genes: HGPB_RS05095

30. ribonucleoside-triphosphate reductase (ATP), EC 1.17.4.2
   ATP + Reduced thioredoxin => dATP + H2O + Oxidized thioredoxin  (cytoplasm)
   Genes: HGPB_RS04915

31. ribonucleoside-triphosphate reductase (GTP), EC 1.17.4.2
   GTP + Reduced thioredoxin => dGTP + H2O + Oxidized thioredoxin  (cytoplasm)
   Genes: HGPB_RS04915

32. Nucleoside triphosphate tripolyhydrolase, EC 3.1.5.1
   dGTP + H2O => Deoxyguanosine + triphosphate(5-)  (cytoplasm)
   Genes: HGPB_RS04735

33. adenylate kinase (Inorganic triphosphate), EC 2.7.4.3
   AMP + triphosphate(5-) <=> ADP + Diphosphate  (cytoplasm)
   Genes: HGPB_RS06570

34. uridylate kinase (UMP), EC 2.7.4.22
   ATP + UMP => ADP + UDP  (cytoplasm)

Subsystem: Nucleotide interconversion